Tetrahydrofolate interconversion in Laccaria bicolor S238N-H82

Class: One-carbon metabolism. Proteins placed by automatic annotation (unreviewed entries).

Member: glycine hydroxymethyltransferase (EC 2.1.2.1). Genes: LACBIDRAFT_190025 (B0D7Y2)
  (6R)-5,10-methylene-5,6,7,8-tetrahydrofolate + glycine + H2O = (6S)-5,6,7,8-tetrahydrofolate + L-serine [RHEA:15481]
Member: formate--tetrahydrofolate ligase (EC 6.3.4.3). Genes: LACBIDRAFT_187631 (B0CSF3)
  (6S)-5,6,7,8-tetrahydrofolate + formate + ATP = (6R)-10-formyltetrahydrofolate + ADP + phosphate [RHEA:20221]
Other members. Genes: LACBIDRAFT_244474 (B0CSW4), LACBIDRAFT_182479 (B0CU22)
